Glutathione biosynthesis in Paracoccus aurantiacus

Class: Sulfur metabolism. Proteins placed by automatic annotation (unreviewed entries).

Sub-pathway: glutathione from L-cysteine and L-glutamate
Step 2 of 2: glutathione synthase (EC 6.3.2.3). Genes: gshB (FQV27_09695, A0A5C6S334)
  gamma-L-glutamyl-L-cysteine + glycine + ATP = glutathione + ADP + phosphate + H(+) [RHEA:13557]
